esterified suberin biosynthesis

Organism: Zea mays B97
Source: MaizeGDB_E2P2_B97 E2P2 pathway table (computationally predicted pathway/genome database)

Steps:
1. feruloyl-CoA + 16-hydroxypalmitate => coenzyme A + 16-feruloyloxypalmitate (EC 2.3.1.188; RXN-10749)
   enzyme: omega-hydroxypalmitate O-feruloyl transferase, encoded by Zm00018ab029170, Zm00018ab151290, Zm00018ab232350, Zm00018ab381730, Zm00018ab384350, Zm00018ab438890

Genes (6): Zm00018ab029170, Zm00018ab151290, Zm00018ab232350, Zm00018ab381730, Zm00018ab384350, Zm00018ab438890

Identifier: PWY-7120
Pathway class: Metabolic Clusters; Plant Cell Structures
Linked pathways: 16-hydroxypalmitate -> suberin monomers biosynthesis
Evidence in the reference record: experimental
References: PMID 19759341, 19846769, 17259262

Summary (from the reference record of this pathway):
Suberin is a polymeric plant cell wall constituent mainly found in the epidermal tissues of underground plant parts. Suberin consists of two domains, a polyaromatic and a polyaliphatic domain. The polyaromatics are predominately located within the primary cell wall, and the polyaliphatics are located between the primary cell wall and the plasmalemma. The two domains are supposed to be cross-linked. Esterification of the different aliphatic monomers to the aromatic components and glycerol may be an important means of achieving the cross-linking that is required to form a protective hydrophobic polymeric matrix [PMID 19846769].
